EMBL GEMs Thermoactinospora rubra YIM 77501: Threonine and Lysine Metabolism
Organism: Thermoactinospora rubra YIM 77501
13 reactions and 27 genes.
The model file names no subsystems; reactions are grouped by the subsystem or pathway that their identifiers have in BiGG, VMH, KEGG or MetaCyc, so a group may be only a fragment of its pathway.

1. Aspartate kinase, EC 2.7.2.4
   L-Aspartate + ATP ⇌ 4-Phospho-L-aspartate + ADP  (cytosol)
   Genes: WP_084955487.1 or WP_084960312.1

2. Aspartate-semialdehyde dehydrogenase, EC 1.2.1.11
   L-Aspartate 4-semialdehyde + NADP+ + Phosphate ⇌ 4-Phospho-L-aspartate + H+ + NADPH  (cytosol)
   Genes: WP_084955489.1 or WP_084960313.1

3. L-allo-threonine dehydrogenase, EC 1.1.1.381
   L-Allo-threonine + NADP+ ⇌ L-2-Amino-3-oxobutanoate + H+ + NADPH  (cytosol)
   Genes: WP_084964181.1

4. Homoserine dehydrogenase (NADPH), EC 1.1.1.3
   L-Homoserine + NADP+ ⇌ L-Aspartate 4-semialdehyde + H+ + NADPH  (cytosol)
   Genes: WP_084960312.1 or WP_084960859.1

5. Dihydrodipicolinate synthase
   L-Aspartate 4-semialdehyde + Pyruvate → 2,3-Dihydrodipicolinate + H+ + 2 H2O  (cytosol)
   Genes: WP_084958227.1 or WP_084965502.1

6. Dihydrodipicolinate reductase (NADPH), EC 1.3.1.26
   2,3-Dihydrodipicolinate + H+ + NADPH → NADP+ + 2,3,4,5-Tetrahydrodipicolinate  (cytosol)
   Genes: WP_084965519.1

7. Tetrahydrodipicolinate succinylase, EC 2.3.1.117
   H2O + Succinyl-CoA + 2,3,4,5-Tetrahydrodipicolinate → CoA + N-Succinyl-2-L-amino-6-oxoheptanedioate  (cytosol)
   Genes: WP_084956524.1 or WP_084957425.1 or WP_084964927.1

8. Succinyldiaminopimelate transaminase, EC 2.6.1.17
   2-Oxoglutarate + N-Succinyl-LL-2,6-diaminoheptanedioate ⇌ L-Glutamate + N-Succinyl-2-L-amino-6-oxoheptanedioate  (cytosol)
   Genes: WP_084957421.1 or WP_084960539.1

9. Homoserine kinase, EC 2.7.1.39
   ATP + L-Homoserine → ADP + H+ + O-Phospho-L-homoserine  (cytosol)
   Genes: WP_084960845.1

10. Threonine synthase, EC 4.2.3.1
   H2O + O-Phospho-L-homoserine → Phosphate + L-Threonine  (cytosol)
   Genes: WP_084960847.1 or WP_084965692.1

11. Succinyl-diaminopimelate desuccinylase, EC 3.5.1.18
   H2O + N-Succinyl-LL-2,6-diaminoheptanedioate → LL-2,6-Diaminoheptanedioate + Succinate  (cytosol)
   Genes: WP_084957427.1 or WP_084958480.1 or WP_084962431.1

12. Diaminopimelate epimerase, EC 5.1.1.7
   LL-2,6-Diaminoheptanedioate ⇌ Meso-2,6-Diaminoheptanedioate  (cytosol)
   Genes: WP_084959491.1 or WP_084960733.1

13. Diaminopimelate decarboxylase, EC 4.1.1.20
   Meso-2,6-Diaminoheptanedioate + H+ → CO2 + L-Lysine  (cytosol)
   Genes: WP_084957516.1 or WP_084958865.1 or WP_084960861.1 or WP_084960927.1 or WP_084960933.1

Genes: WP_084955489.1, WP_084960313.1, WP_084955487.1, WP_084960312.1, WP_084964181.1, WP_084957516.1, WP_084958865.1, WP_084960861.1, WP_084960927.1, WP_084960933.1, WP_084959491.1, WP_084960733.1, WP_084965519.1, WP_084958227.1, WP_084965502.1, WP_084960859.1, WP_084960845.1, WP_084957427.1, WP_084958480.1, WP_084962431.1, WP_084957421.1, WP_084960539.1, WP_084956524.1, WP_084957425.1, WP_084964927.1, WP_084960847.1, WP_084965692.1